Organism: Arenicella xantha. Proteins placed by automatic annotation (unreviewed entries).

Sub-pathway: L-tryptophan from chorismate
Step 1 of 5: anthranilate synthase (EC 4.1.3.27). Genes: trpE (DFR28_101776, A0A395JP00)
  chorismate + L-glutamine = anthranilate + pyruvate + L-glutamate + H(+) [RHEA:21732]
Step 2 of 5: anthranilate phosphoribosyltransferase (EC 2.4.2.18). Genes: trpD (DFR28_101774, A0A395JV12)
  N-(5-phospho-beta-D-ribosyl)anthranilate + diphosphate = 5-phospho-alpha-D-ribose 1-diphosphate + anthranilate [RHEA:11768]
Step 3 of 5: phosphoribosylanthranilate isomerase (EC 5.3.1.24). Genes: trpF (DFR28_102393, A0A395JJL5)
  N-(5-phospho-beta-D-ribosyl)anthranilate = 1-(2-carboxyphenylamino)-1-deoxy-D-ribulose 5-phosphate [RHEA:21540]
Step 4 of 5: indole-3-glycerol-phosphate synthase (EC 4.1.1.48). Genes: trpC (DFR28_101773, A0A395JPG7)
  1-(2-carboxyphenylamino)-1-deoxy-D-ribulose 5-phosphate + H(+) = (1S,2R)-1-C-(indol-3-yl)glycerol 3-phosphate + CO2 + H2O [RHEA:23476]
Step 5 of 5: tryptophan synthase (EC 4.2.1.20). Genes: trpB (DFR28_105235, A0A395JGB6), trpA (DFR28_105234, A0A395JHG6)
  (1S,2R)-1-C-(indol-3-yl)glycerol 3-phosphate + L-serine = D-glyceraldehyde 3-phosphate + L-tryptophan + H2O [RHEA:10532]

Pathway: L-tryptophan biosynthesis (amino-acid biosynthesis) in Arenicella xantha.
